Organism: Zostera marina
Source: MapMan bin assignment (PLAZA 5.0)

Genes assigned to this bin (1):
- Zosma04g17170

MapMan bin: Vesicle trafficking > endocytic trafficking > ESCRT-mediated sorting > VPS4-VTA1 ESCRT-disassembly complex > ATPase component VPS4/SKD1
Identifier: 22.4.1.4.1
Parent bin: Vesicle trafficking > endocytic trafficking > ESCRT-mediated sorting > VPS4-VTA1 ESCRT-disassembly complex
